Fatty Acid Metabolism in Lysinimicrobium soli NBRC 109394
Subsystem of EMBL GEMs Lysinimicrobium soli NBRC 109394, a genome-scale metabolic model of Lysinimicrobium soli NBRC 109394. It holds 4 reactions and 1 gene.
The model file names no subsystems; reactions are grouped by the subsystem or pathway that their identifiers have in BiGG, VMH, KEGG or MetaCyc, so a group may be only a fragment of its pathway.

- ATP + 9 CoA + 7 FAD + 8 H2O + 8 NAD+ + Octadecenoate (n-C18:1) => 9 Acetyl-CoA + AMP + 7 FADH2 + 8 H+ + 8 NADH + Diphosphate in the cytosol. FAO10, no gene assigned.
- ATP + 9 CoA + 8 FAD + 8 H2O + 8 NAD+ + Octadecanoate (n-C18:0) => 9 Acetyl-CoA + AMP + 8 FADH2 + 8 H+ + 8 NADH + Diphosphate in the cytosol. Fatty acid oxidation (octadecanoate), no gene assigned.
- Dodecanoate (n-C12:0) + 3 H+ + Malonyl-CoA + 2 NADPH => CO2 + CoA + H2O + 2 NADP+ + Tetradecanoate (n-C14:0) in the cytosol. Fatty acid synthase  n C140 (EC 2.3.1.85), encoded by WP_062464173.1.
- ATP + 7 CoA + 6 FAD + 6 H2O + 6 NAD+ + Tetradecanoate (n-C14:0) => 7 Acetyl-CoA + AMP + 6 FADH2 + 6 H+ + 6 NADH + Diphosphate in the cytosol. Fatty acid oxidation (tetradecanoate), no gene assigned.